Synthesis of UDP-N-acetyl-glucosamine

Organism: Sus scrofa
Source: Reactome R-SSC-446210; GO: UDP-N-acetylglucosamine biosynthetic process (GO:0006048)

Inferred computationally, by protein orthology, from the curated human pathway; names of forms and residue numbers follow that pathway's proteins.

Parent pathway: Synthesis of substrates in N-glycan biosythesis

Steps in order:

Step 1: RENBP isomerises ManNAc, ManNGc to GlcNAc, GlcNGc
Inputs: ManNAc, ManNGc
Outputs: GlcNAc, GlcNGc
Compartment: cytosol
Catalyst: RENBP dimer, N-acylglucosamine 2-epimerase activity (EC 5.1.3.8)
Where:
  ManNAc, ManNGc = any of ManNAc, ManNGc
  ManNAc = aldehydo-N-acetyl-D-mannosamine
  ManNGc = N-glycolyl-D-mannosamine
  GlcNAc, GlcNGc = any of GlcNAc, GlcNGc
  GlcNAc = aldehydo-N-acetyl-D-glucosamine
  GlcNGc = N-glycoloyl-D-glucosamine
  RENBP dimer = complex of 2 Homologues of RENBP
  Homologues of RENBP = any of RENBP
Evidence (PubMed): 21073341, 11726282, 9990133
Follows, from another pathway: NPL cleaves Neu5Ac,Neu5Gc to ManNAc,ManNGc and pyruvate (in Sialic acid metabolism)
Followed by: step 2

Step 2: NAGK dimer phosphorylates GlcNAc, GlcNGc to GlcNAc-6-P, GlcNGc-6-P
Inputs: GlcNAc, GlcNGc + ATP
Outputs: ADP + GlcNAc-6-P, GlcNGc-6-P + 2 H+
Compartment: cytosol
Catalyst: NAGK dimer, N-acetylglucosamine kinase activity (EC 2.7.1.59)
Where:
  GlcNAc-6-P, GlcNGc-6-P = any of GlcNGc-6-P, AcGlcN6P
  GlcNGc-6-P = N-glycoloyl-D-glucosamine 6-phosphate
  AcGlcN6P = N-acetyl-D-glucosamine 6-phosphate(2-)
  NAGK dimer = complex of 2 NAGK
Evidence (PubMed): 17010375, 21073341, 10824116
Followed by: step 3

Step 3: AMDHD2 hydrolyses GlcNGc-6-P to GlcN6P and CCA
Inputs: GlcNGc-6-P + H2O
Outputs: CCA + GlcN6P
Compartment: cytosol
Catalyst: AMDHD2, N-acetylglucosamine-6-phosphate deacetylase activity (EC 3.5.1.25)
Where:
  CCA = cholate
  GlcN6P = alpha-D-glucosamine 6-phosphate(1-)
Evidence (PubMed): 21073341, 22692205
Followed by: step 5
Leads on, in another pathway, to: GNPDA1,2 hexamers deaminate GlcN6P to Fru(6)P (in Glycolysis)

Step 4: GFPT1,2 transfer an amino group from L-Gln to F6P to form GlcN6P
Inputs: Fru(6)P + L-Gln
Outputs: L-Glu + GlcN6P
Compartment: cytosol
Catalyst: GFPT1,2, L-glutamine:D-fructose-6-phosphate transaminase (isomerizing) activity (EC 2.6.1.16)
Where:
  Fru(6)P = beta-D-fructofuranose 6-phosphate(2-)
  L-Gln = L-glutamine zwitterion
  L-Glu = L-glutamate(1-)
  GFPT1,2 = any of GFPT1, GFPT2
Evidence (PubMed): 1460020, 10198162, 21310273
Follows, from another pathway: GPI dimer isomerizes G6P (in Glycolysis)
Followed by: step 5
Leads on, in another pathway, to: GNPDA1,2 hexamers deaminate GlcN6P to Fru(6)P (in Glycolysis)

Step 5: Acetylation of glucosamine 6-phosphate to GlcNAc6P
Inputs: Ac-CoA + GlcN6P
Outputs: H+ + AcGlcN6P + CoA-SH
Compartment: cytosol
Catalyst: 2xGNPNAT1, glucosamine 6-phosphate N-acetyltransferase activity (EC 2.3.1.4)
Where:
  Ac-CoA = acetyl-CoA(4-)
  CoA-SH = coenzyme A(4-)
  2xGNPNAT1 = complex of 2 GNPNAT1
Evidence (PubMed): 18675810
Followed by: step 6

Step 6: Isomerization of GlcNAc6P to GlcNAc1P
Inputs: AcGlcN6P
Outputs: AcGlcN1P
Compartment: cytosol
Catalyst: Homologues of PGM3, phosphoacetylglucosamine mutase activity (EC 5.4.2.3)
Where:
  AcGlcN1P = N-acetyl-alpha-D-glucosamine 1-phosphate(2-)
  Homologues of PGM3 = any of PGM3
Evidence (PubMed): 12174217
Followed by: step 7

Step 7: GlcNAc1P is dephosphorylated to UDP-N-acetyl-glucosamine
Inputs: UTP + H+ + AcGlcN1P
Outputs: PPi + UDP-GlcNAc
Compartment: cytosol
Catalyst: 2xUAP1, UDP-N-acetylglucosamine diphosphorylase activity (EC 2.7.7.23)
Where:
  UDP-GlcNAc = UDP-N-acetyl-alpha-D-glucosamine(2-)
  2xUAP1 = complex of 2 UAP1
Evidence (PubMed): 11707391
Leads on, in another pathway, to: Addition of N-acetyl-D-glucosamine to Dolichyl phosphate (in Biosynthesis of the N-glycan precursor (dolichol lipid-linked oligosaccharide, LLO) and transfer to a nascent protein); HAS1,2,3 mediate the polymerization and export of HA (in Hyaluronan metabolism)

Genes (8): AMDHD2, GFPT1, GFPT2, GNPNAT1, NAGK, PGM3, RENBP, UAP1